Coenzyme metabolism > iron-sulfur cluster assembly machinery > plastidial SUF system > transfer phase > redox-dependent regulator (BolA2)
Cucumis sativus L., MapMan bin assignment (PLAZA 5.0)

Identifier: 7.11.1.2.6
Parent bin: Coenzyme metabolism > iron-sulfur cluster assembly machinery > plastidial SUF system > transfer phase

Genes assigned to this bin (1):
- CsaV3_2G018080
